Clusters of the STRING functional association network
Organism: Paraburkholderia caribensis

Mixed, incl. Bacterial periplasmic substrate-binding proteins, and ABC-type amino acid transporter activity: ALP64425.1, ALP64426.1, ALP64427.1, ALP64534.1, ALP66101.1, ALP66102.1, ALP66103.1
Mixed, incl. Ligand-gated channel activity, and ABC-type amino acid transporter activity: ALP64567.1, ALP64568.1, ALP64569.1, ALP64570.1, ALP65782.1
Mixed, incl. ABC-type amino acid transporter activity, and Bacterial periplasmic substrate-binding proteins: ALP62344.1, ALP62345.1, ALP62346.1, ALP62347.1, ALP64126.1, ALP62643.1, ALP62644.1, ALP62658.1, ALP64573.1, ALP64574.1, ALP64575.1, ALP66521.1, ALP65320.1
ABC-type amino acid transporter activity, and ATP-binding cassette (ABC) transporter complex: ALP62344.1, ALP62345.1, ALP62346.1, ALP62347.1, ALP64126.1, ALP62643.1, ALP62644.1, ALP62658.1
Bacterial periplasmic substrate-binding proteins, and ABC-type amino acid transporter activity: ALP62261.1, ALP66658.1, ehuD, ALP66659.1, ehuB
Bacterial periplasmic substrate-binding proteins, and ABC-type amino acid transporter activity: ALP61999.1, ALP62000.1, ALP62001.1, artP, ALP64511.1
Mostly uncharacterized, incl. RNA helicase activity, and Translation initiation factor activity: ALP61472.1, ALP61473.1, ALP61474.1, ALP61475.1, ALP61476.1, ALP61477.1, ALP63999.1, ALP61478.1, ALP61479.1, ALP61480.1, ALP61481.1
Mixed, incl. Patatin-like phospholipase, and Negative regulation of RNA biosynthetic process: ALP61472.1, ALP61473.1, ALP61474.1, ALP61475.1, ALP61476.1, ALP61477.1
Mixed, incl. RNA helicase activity, and Translation initiation factor activity: ALP63999.1, ALP61478.1, ALP61479.1, ALP61480.1, ALP61481.1
Mixed, incl. Sir2 family, and Coenzyme F420 binding: ALP64674.1, ALP64675.1, cobB, ALP64677.1, ALP64678.1, ALP66538.1
Mixed, incl. Dicarboxylic acid transport, and Winged helix DNA-binding domain: ALP61229.1, ALP61230.1, dctA, ALP61404.1, ALP61682.1, ALP61683.1, ALP61686.1, ALP61979.1, ALP65027.1, ALP65028.1, ALP66588.1, ALP65031.1, ALP65032.1, ALP65033.1, ALP65613.1
Mixed, incl. Symport, and Winged helix DNA-binding domain: ALP61229.1, ALP61230.1, dctA, ALP61682.1, ALP61683.1, ALP61686.1, ALP61979.1, ALP65613.1
Mixed, incl. Dicarboxylic acid transport, and Putative peptidoglycan binding domain: ALP61404.1, ALP65027.1, ALP65028.1, ALP66588.1, ALP65031.1, ALP65032.1, ALP65033.1
Mixed, incl. Conserved hypothetical protein 698, and Cytochrome c: ALP61563.1, ALP61564.1, ALP62856.1, ALP62863.1, ALP62864.1, ALP63136.1, ALP64539.1, ALP64540.1, ALP64781.1, ALP64782.1, ALP66555.1, ALP64783.1, ALP64974.1, ALP64975.1, ALP64976.1, ALP64978.1, ALP64979.1, ALP64980.1, ALP66124.1
Mixed, incl. Cytochrome c, and XMP salvage: ALP62856.1, ALP62863.1, ALP62864.1, ALP64539.1, ALP64540.1, ALP64974.1, ALP64975.1, ALP64976.1, ALP64978.1, ALP64979.1, ALP64980.1, ALP66124.1
Mixed, incl. STAS domain, and GMC oxidoreductase: ALP64974.1, ALP64975.1, ALP64976.1, ALP64978.1, ALP64979.1, ALP64980.1
Mixed, incl. Conserved hypothetical protein 698, and Encapsulin nanocompartment: ALP61563.1, ALP61564.1, ALP63136.1, ALP64781.1, ALP64782.1, ALP66555.1, ALP64783.1
Mixed, incl. Arginine metabolic process, and Purine nucleobase transport: ALP61828.1, ALP61935.1, ALP61969.1, ALP62323.1, ALP62324.1, ALP62325.1, ALP62326.1, ALP64081.1, ALP62444.1, ALP62535.1, ALP62537.1, ALP62538.1, ALP64119.1, ALP62642.1, argD-2, aruF, astA, astD, astB, astE, ALP63049.1, ALP63050.1, ALP63051.1, ALP64170.1, ALP64171.1, ALP64198.1, ALP63495.1, ALP63548.1, ALP63550.1, ALP63551.1, ALP63552.1, ALP63883.1, ALP64659.1, ALP65321.1, ALP65647.1, ALP66681.1, ALP66189.1, ALP66190.1, ALP66230.1, ALP66231.1, ALP66232.1, ALP66233.1
Mixed, incl. Arginine metabolic process, and Iron-containing redox enzyme: ALP61828.1, ALP61935.1, ALP62323.1, ALP62324.1, ALP62325.1, ALP62326.1, ALP64081.1, ALP62444.1, ALP62535.1, ALP62537.1, ALP62538.1, ALP62642.1, argD-2, aruF, astA, astD, astB, astE, ALP63049.1, ALP63050.1, ALP63051.1, ALP64170.1, ALP64171.1, ALP64198.1, ALP63495.1, ALP63548.1, ALP63550.1, ALP63551.1, ALP63552.1, ALP63883.1, ALP65321.1, ALP66681.1, ALP66189.1, ALP66190.1
Mixed, incl. Arginine catabolic process to succinate, and Iron-containing redox enzyme: ALP62535.1, ALP62537.1, ALP62538.1, argD-2, aruF, astA, astD, astB, astE, ALP63049.1, ALP63050.1, ALP63051.1, ALP64170.1, ALP64171.1, ALP63495.1, ALP63548.1, ALP63550.1, ALP63551.1, ALP63552.1, ALP65321.1, ALP66681.1
Mixed, incl. Arginine catabolic process to succinate, and Succinylglutamate desuccinylase / Aspartoacylase family: ALP62535.1, ALP62537.1, ALP62538.1, argD-2, aruF, astA, astD, astB, astE, ALP63495.1, ALP65321.1, ALP66681.1
Penicillin-binding Protein dimerisation domain, and Cell cycle protein: mrdA, mrdB, ftsI, mtgA, ftsI-2
Arginine catabolic process to succinate: aruF, astA, astD, astB, astE
Iron-containing redox enzyme, and Aminotransferase class-III: ALP63049.1, ALP63050.1, ALP63051.1, ALP64170.1, ALP64171.1
Mixed, incl. Carboxy-lyase activity, and Outer membrane-bounded periplasmic space: ALP62323.1, ALP62324.1, ALP62325.1, ALP62326.1, ALP64081.1
Mixed, incl. Purine nucleobase transport, and Ornithine metabolic process: ALP61969.1, ALP64119.1, ALP64659.1, ALP65647.1, ALP66230.1, ALP66231.1, ALP66232.1, ALP66233.1
Mixed, incl. Pirin, and Helix_turn_helix, mercury resistance: ALP63984.1, ALP61273.1, aceK, ALP61277.1, ALP61279.1, ALP61858.1, ALP64084.1, ALP62436.1, ALP62437.1, ALP62438.1, ALP62439.1, ALP62559.1, ALP62560.1, ALP62561.1, ALP62562.1, ALP62602.1, ALP62603.1, ALP62908.1, ALP64254.1, ALP63843.1, ALP64552.1, ALP64553.1, ALP64554.1, ALP64555.1, ALP64565.1, ALP64566.1, ALP65984.1, ALP66735.1
Mostly uncharacterized, incl. Helix_turn_helix, mercury resistance, and Protein phosphatase: ALP63984.1, ALP61273.1, aceK, ALP61277.1, ALP61279.1, ALP62436.1, ALP62437.1, ALP62438.1, ALP62439.1, ALP62602.1, ALP62603.1, ALP62908.1, ALP64552.1, ALP64553.1, ALP64554.1, ALP64555.1, ALP65984.1
Mixed, incl. Helix_turn_helix, mercury resistance, and Protein phosphatase: ALP63984.1, ALP61273.1, aceK, ALP61277.1, ALP61279.1, ALP62908.1
Mixed, incl. Thioesterase-like superfamily, and Aromatic acid exporter family member 1: ALP62602.1, ALP62603.1, ALP64552.1, ALP64553.1, ALP64554.1, ALP64555.1, ALP65984.1
Mixed, incl. Pirin, and Catalytic LigB subunit of aromatic ring-opening dioxygenase: ALP61858.1, ALP64084.1, ALP62559.1, ALP62560.1, ALP62561.1, ALP62562.1, ALP64254.1, ALP63843.1, ALP64565.1, ALP64566.1, ALP66735.1
Pirin, and Catalytic LigB subunit of aromatic ring-opening dioxygenase: ALP61858.1, ALP64084.1, ALP62562.1, ALP64254.1, ALP63843.1, ALP66735.1
Mixed, incl. Phosphonate and phosphinate metabolism, and Histidine metabolic process: ALP64118.1, ALP62610.1, hutH, hutC, hutU, ALP62618.1, hutI, ALP62620.1, hutG, ALP64120.1, ALP63653.1, ALP66520.1, hutC-2, ALP64572.1, ALP64596.1, ALP64597.1, phnA, phnW, ALP64926.1, ALP64927.1, ALP64928.1, ALP64929.1, ALP64930.1, ALP65020.1, egtD, ALP65783.1, phnL, phnK, ALP65786.1, ALP65787.1, ALP65788.1, ALP65789.1, ALP65790.1, ALP65791.1, phnN, ALP65793.1, ALP65808.1, ALP65809.1, ALP65810.1, phnC, ALP66099.1, ALP66100.1, ALP66381.1, ALP66382.1
Mixed, incl. Phosphonate and phosphinate metabolism, and Organic phosphonate transport: ALP64118.1, ALP62610.1, ALP64596.1, ALP64597.1, phnA, phnW, ALP64926.1, ALP64927.1, ALP64928.1, ALP64929.1, ALP64930.1, ALP65783.1, phnL, phnK, ALP65786.1, ALP65787.1, ALP65788.1, ALP65789.1, ALP65790.1, ALP65791.1, phnN, ALP65793.1, ALP65808.1, ALP65809.1, ALP65810.1, phnC
Organic phosphonate metabolic process, and Organic phosphonate transport: ALP65783.1, phnL, phnK, ALP65786.1, ALP65787.1, ALP65788.1, ALP65789.1, ALP65790.1, ALP65791.1, phnN, ALP65809.1, ALP65810.1, phnC
Organic phosphonate metabolic process: phnL, phnK, ALP65786.1, ALP65787.1, ALP65788.1, ALP65789.1
Mixed, incl. Type I phosphodiesterase / nucleotide pyrophosphatase, and Major Facilitator Superfamily: ALP64926.1, ALP64927.1, ALP64928.1, ALP64929.1, ALP64930.1
Serine-type exopeptidase activity: ALP61244.1, ALP61787.1, ALP63147.1, ALP63892.1, ALP65599.1
Mixed, incl. Histidine catabolic process, and The UbiC transcription regulator-associated (UTRA) domain is a conserved ligand-binding domain that has a similar fold to PUBMED:12757941. It is believed to modulate activity of bacterial transcription factors in response to binding small molecules.: hutH, hutC, hutU, ALP62618.1, hutI, ALP62620.1, hutG, ALP64120.1, ALP63653.1, ALP66520.1, hutC-2, ALP64572.1, ALP65020.1, egtD, ALP66099.1, ALP66100.1, ALP66381.1, ALP66382.1
Mixed, incl. Histidine catabolic process, and HutD: hutH, hutC, hutU, ALP62618.1, hutI, ALP62620.1, hutG, ALP63653.1, hutC-2, ALP64572.1, ALP66099.1, ALP66100.1
